Clusters of the STRING functional association network
Organism: Papaver somniferum

Leucine rich repeat, and Regulation of root meristem growth: C5167_037279, C5167_036996, C5167_040453, C5167_012975, C5167_015414, C5167_004996, C5167_005135, C5167_031329, C5167_048653, C5167_042458
Receptor serine/threonine kinase binding, and Pollen receptor-like kinase 1-6/SFR4-like: C5167_037279, C5167_040453, C5167_012975, C5167_005135, C5167_031329
Receptor-like protein kinase FERONIA-like, and Tissue homeostasis: C5167_015432, C5167_024078, C5167_008668, C5167_032106, C5167_034073
Plant invertase/pectin methylesterase inhibitor, and Leucine Rich Repeat: C5167_036877, C5167_012852, C5167_008406, C5167_011085, C5167_048824
Mixed, incl. alpha-1,3-mannosyltransferase activity, and Ethylene-responsive protein kinase Le-CTR1: C5167_016923, C5167_017366, C5167_020148, C5167_013774, C5167_024342
AGC-kinase, C-terminal, and Serine/threonine-protein kinase: C5167_036747, C5167_014836, C5167_005347, C5167_023240, C5167_024672
Mixed, incl. Receptor serine/threonine kinase binding, and Flower morphogenesis: C5167_037862, C5167_036372, C5167_037284, C5167_040364, C5167_040500, C5167_017276, C5167_020891, C5167_014273, C5167_005640, C5167_006397, C5167_006973, C5167_022071, C5167_022964, C5167_025325, C5167_025212, C5167_010334, C5167_010415, C5167_009853, C5167_009879, C5167_032466, C5167_005032, C5167_050262, C5167_002480
Telomere Extension By Telomerase, and Srp40, C-terminal: C5167_037351, C5167_039386, C5167_017941, C5167_017916, C5167_017921, C5167_019760, C5167_021296, C5167_015579, C5167_005687, C5167_006133, C5167_023299, C5167_023297, C5167_022838, C5167_024870, C5167_032825, C5167_034443, C5167_034417, C5167_049244, C5167_051023, C5167_000818, C5167_000388, C5167_001946, C5167_003132, C5167_045657, C5167_046735, C5167_046365
Mixed, incl. Receptor serine/threonine kinase binding, and Flower morphogenesis: C5167_037862, C5167_036372, C5167_040364, C5167_040500, C5167_017276, C5167_014273, C5167_006973, C5167_022071, C5167_025325, C5167_025212, C5167_010334, C5167_010415, C5167_032466, C5167_002480
Phloem development, and Flower morphogenesis: C5167_037862, C5167_040364, C5167_006973, C5167_022071, C5167_025325, C5167_025212, C5167_010334
Box H/ACA RNP complex, and mRNA pseudouridine synthesis: C5167_039386, C5167_017916, C5167_017921, C5167_019760, C5167_015579, C5167_005687, C5167_006133, C5167_023299, C5167_022838, C5167_032825, C5167_034443, C5167_034417, C5167_049244, C5167_000818, C5167_000388, C5167_001946, C5167_003132, C5167_045657, C5167_046735, C5167_046365
Cell-cell signaling involved in cell fate commitment, and Receptor serine/threonine kinase binding: C5167_037284, C5167_005640, C5167_006397, C5167_022964, C5167_009879
Detection of hormone stimulus, and Serine/threonine-protein kinase BSK: C5167_037043, C5167_036443, C5167_038584, C5167_038646, C5167_039051, C5167_016848, C5167_017094, C5167_016991, C5167_019860, C5167_021324, C5167_014098, C5167_013729, C5167_013882, C5167_004395, C5167_004882, C5167_008525, C5167_011030, C5167_010961, C5167_031327, C5167_031539, C5167_032414
Serine/threonine-protein kinase BSK, and BKI1/Probable membrane-associated kinase regulator 1/3/4: C5167_037043, C5167_036443, C5167_038584, C5167_038646, C5167_016848, C5167_016991, C5167_019860, C5167_014098, C5167_013729, C5167_013882, C5167_004395, C5167_008525, C5167_011030, C5167_010961, C5167_031539, C5167_032414
Serine/threonine-protein kinase BSK, and Brassinosteroid receptor BRI1, island domain: C5167_037043, C5167_038584, C5167_038646, C5167_016991, C5167_014098, C5167_013729, C5167_013882, C5167_008525, C5167_011030, C5167_010961, C5167_032414
Brassinosteroid receptor BRI1, island domain, and BKI1/Probable membrane-associated kinase regulator 1/3/4: C5167_037043, C5167_038584, C5167_014098, C5167_013729, C5167_008525, C5167_010961
Box H/ACA RNP complex, and tRNA pseudouridine synthase II, TruB: C5167_039386, C5167_017916, C5167_017921, C5167_005687, C5167_006133, C5167_022838, C5167_032825, C5167_049244, C5167_000818, C5167_000388, C5167_001946, C5167_003132, C5167_045657, C5167_046735, C5167_046365
Pistil-specific extensin-like protein, and Structural constituent of cell wall: C5167_017343, C5167_019343, C5167_013542, C5167_025168, C5167_043221
Box H/ACA RNP complex: C5167_039386, C5167_017916, C5167_017921, C5167_005687, C5167_022838, C5167_000818, C5167_001946, C5167_003132, C5167_045657, C5167_046735
Mixed, incl. E3 ubiquitin-protein ligase RING1-like, and Transmembrane amino acid transporter protein: C5167_038889, C5167_040373, C5167_012256, C5167_006321, C5167_025229, C5167_025493, C5167_009694, C5167_031999, C5167_002311
snRNA pseudouridine synthesis: C5167_017916, C5167_022838, C5167_000818, C5167_001946, C5167_046735
Mixed, incl. EPIDERMAL PATTERNING FACTOR-like protein, and Asymmetric cell division: C5167_036861, C5167_037313, C5167_038001, C5167_038945, C5167_025973, C5167_017362, C5167_017829, C5167_019937, C5167_021070, C5167_012760, C5167_012546, C5167_014626, C5167_014975, C5167_005005, C5167_004987, C5167_025067, C5167_008160, C5167_008383, C5167_009907, C5167_009591, C5167_031402, C5167_010552, C5167_031972, C5167_033449, C5167_034801, C5167_048131, C5167_048647, C5167_050191, C5167_002940, C5167_003507, C5167_043825, C5167_044466, C5167_044958, C5167_045336
Mixed, incl. EPIDERMAL PATTERNING FACTOR-like protein, and Asymmetric cell division: C5167_036861, C5167_037313, C5167_038945, C5167_017362, C5167_019937, C5167_012760, C5167_012546, C5167_014626, C5167_005005, C5167_004987, C5167_025067, C5167_008160, C5167_008383, C5167_009907, C5167_009591, C5167_031972, C5167_033449, C5167_034801, C5167_048131, C5167_048647, C5167_050191, C5167_002940, C5167_003507, C5167_043825, C5167_044466, C5167_045336
Mixed, incl. EPIDERMAL PATTERNING FACTOR-like protein, and Asymmetric cell division: C5167_036861, C5167_038945, C5167_017362, C5167_019937, C5167_012546, C5167_014626, C5167_005005, C5167_004987, C5167_025067, C5167_008383, C5167_009591, C5167_031972, C5167_033449, C5167_034801, C5167_048131, C5167_048647, C5167_050191, C5167_043825
Mixed, incl. Regulation of antifungal innate immune response, and EPIDERMAL PATTERNING FACTOR-like protein: C5167_036861, C5167_038945, C5167_004987, C5167_025067, C5167_008383, C5167_009591, C5167_031972, C5167_034801, C5167_048647, C5167_050191, C5167_043825
Regulation of antifungal innate immune response, and EPIDERMAL PATTERNING FACTOR-like protein: C5167_036861, C5167_038945, C5167_004987, C5167_008383, C5167_009591
Mixed, incl. Response to humidity, and External side of plasma membrane: C5167_025067, C5167_031972, C5167_034801, C5167_050191, C5167_043825
EPIDERMAL PATTERNING FACTOR-like protein: C5167_037313, C5167_008160, C5167_009907, C5167_002940, C5167_003507, C5167_045336
Mixed, incl. Proteolipid membrane potential modulator, and Protein BREVIS RADIX-like: C5167_038001, C5167_014975, C5167_031402, C5167_010552, C5167_044958
Mixed, incl. CXXC motif containing zinc binding protein, eukaryotic, and Xylan biosynthetic process: C5167_018457, C5167_019987, C5167_011903, C5167_011992, C5167_013257, C5167_004845, C5167_023886, C5167_024778, C5167_033610, C5167_033425, C5167_034109, C5167_033127, C5167_034037, C5167_048501, C5167_050146, C5167_050311, C5167_001497, C5167_001083, C5167_002387
Mixed, incl. CXXC motif containing zinc binding protein, eukaryotic, and Xylem development: C5167_018457, C5167_019987, C5167_013257, C5167_004845, C5167_033610, C5167_033425, C5167_034109, C5167_048501, C5167_050311, C5167_001083
Regulator of chromosome condensation (RCC1) repeat, and Xylem development: C5167_004845, C5167_033610, C5167_033425, C5167_048501, C5167_050311
Box H/ACA RNP complex: C5167_039386, C5167_017921, C5167_005687, C5167_003132, C5167_045657
Xylan biosynthetic process, and Pollen receptor-like kinase 1-6/SFR4-like: C5167_011903, C5167_023886, C5167_033127, C5167_050146, C5167_001497
Mixed, incl. 4-hydroxy-4-methyl-2-oxoglutarate aldolase activity, and Positive regulation of defense response to insect: C5167_018032, C5167_008326, C5167_025980, C5167_009325, C5167_034714
Mixed, incl. Protein BRANCHLESS TRICHOME-like, and Response to insect: C5167_036433, C5167_018797, C5167_023929, C5167_011703, C5167_031922, C5167_034242, C5167_035056, C5167_002365, C5167_042500, C5167_042495, C5167_047761
Mixed, incl. Response to insect, and Glycoside hydrolase family 17, plant: C5167_036433, C5167_011703, C5167_035056, C5167_002365, C5167_042500, C5167_042495
Mixed, incl. CemA family, and IRK-interacting protein-like: C5167_038621, C5167_040338, C5167_040656, C5167_014886, C5167_014721, C5167_015677, C5167_024727, C5167_025209, C5167_024719, C5167_024846, C5167_011016, C5167_033973, C5167_001800, C5167_002746, C5167_003423, C5167_045909, C5167_047011
Mixed, incl. CemA family, and TLC ATP/ADP transporter: C5167_040338, C5167_014886, C5167_014721, C5167_015677, C5167_025209, C5167_024846, C5167_011016, C5167_033973, C5167_002746, C5167_047011
Mixed, incl. CemA family, and TLC ATP/ADP transporter: C5167_040338, C5167_014886, C5167_014721, C5167_015677, C5167_002746
